L-leucine biosynthesis in Limimaricola cinnabarinus LL-001

Class: Amino-acid biosynthesis. Proteins placed by automatic annotation (unreviewed entries).

Sub-pathway: L-leucine from 3-methyl-2-oxobutanoate
Step 1 of 4: 2-isopropylmalate synthase (EC 2.3.3.13). Genes: leuA (MBELCI_1692, U2Z2M8)
  3-methyl-2-oxobutanoate + acetyl-CoA + H2O = (2S)-2-isopropylmalate + CoA + H(+) [RHEA:21524]
Step 2 of 4: 3-isopropylmalate dehydratase (EC 4.2.1.33). Genes: leuC (MBELCI_0358, U2YI40), leuD (MBELCI_0359, U2YZT2)
  (2R,3S)-3-isopropylmalate = (2S)-2-isopropylmalate [RHEA:32287]
Step 3 of 4: 3-isopropylmalate dehydrogenase (EC 1.1.1.85). Genes: leuB (MBELCI_0362, U2YZ26)
  (2R,3S)-3-isopropylmalate + NAD(+) = 4-methyl-2-oxopentanoate + CO2 + NADH [RHEA:32271]
Step 4 of 4: branched-chain-amino-acid transaminase (EC 2.6.1.42). Genes: ilvE (MBELCI_0831, U3AAQ9)
  L-isoleucine + 2-oxoglutarate = (S)-3-methyl-2-oxopentanoate + L-glutamate [RHEA:24801]
  L-leucine + 2-oxoglutarate = 4-methyl-2-oxopentanoate + L-glutamate [RHEA:18321]
  L-valine + 2-oxoglutarate = 3-methyl-2-oxobutanoate + L-glutamate [RHEA:24813]
